# Amino acid metabolism > biosynthesis > shikimate family

Organism: Anthoceros agrestis
Source: MapMan bin assignment (PLAZA 5.0)

Amino acid metabolism > biosynthesis > shikimate family > shikimate pathway (10):
AagrBONN_evm.TU.Sc2ySwM_117.1372, AagrBONN_evm.TU.Sc2ySwM_117.1659, AagrBONN_evm.TU.Sc2ySwM_117.2264, AagrBONN_evm.TU.Sc2ySwM_228.1970, AagrBONN_evm.TU.Sc2ySwM_228.1975, AagrBONN_evm.TU.Sc2ySwM_340.387, AagrBONN_evm.TU.Sc2ySwM_344.3986__3987, AagrBONN_evm.TU.Sc2ySwM_368.2642, AagrBONN_evm.TU.Sc2ySwM_368.2644, AagrBONN_evm.TU.Sc2ySwM_369.393

Amino acid metabolism > biosynthesis > shikimate family > phenylalanine and tyrosine (4):
- AagrBONN_evm.TU.Sc2ySwM_117.1874
- AagrBONN_evm.TU.Sc2ySwM_117.3171
- AagrBONN_evm.TU.Sc2ySwM_228.3721
- AagrBONN_evm.TU.Sc2ySwM_344.5459

Amino acid metabolism > biosynthesis > shikimate family > tryptophan (13):
- AagrBONN_evm.TU.Sc2ySwM_362.1840
- AagrBONN_evm.TU.Sc2ySwM_362.1842
- AagrBONN_evm.TU.Sc2ySwM_228.4558
- AagrBONN_evm.TU.Sc2ySwM_362.1838
- AagrBONN_evm.TU.Sc2ySwM_362.2078
- AagrBONN_evm.TU.Sc2ySwM_117.151
- AagrBONN_evm.TU.Sc2ySwM_362.1213
- AagrBONN_evm.TU.Sc2ySwM_362.1628
- AagrBONN_evm.TU.Sc2ySwM_228.1039
- AagrBONN_evm.TU.Sc2ySwM_344.1836
- AagrBONN_evm.TU.Sc2ySwM_117.1759
- AagrBONN_evm.TU.Sc2ySwM_362.1862
- AagrBONN_evm.TU.Sc2ySwM_362.1851

Identifier: 4.1.5
Parent bin: Amino acid metabolism > biosynthesis
Child terms with annotated genes: Amino acid metabolism > biosynthesis > shikimate family > shikimate pathway (10); Amino acid metabolism > biosynthesis > shikimate family > phenylalanine and tyrosine (4); Amino acid metabolism > biosynthesis > shikimate family > tryptophan (13)
